A KEGG organism pathway
Organism: Saccharothrix syringae (Prokaryotes > Bacteria > Actinomycetota > Saccharothrix)
Projected from a reference pathway through KEGG orthologs, so not all of it need apply to this organism.

Reaction sequence 1 (genes listed for only part of it):
Step 1: Acetyl-CoA => Pyruvate. 2 Reduced ferredoxin + Acetyl-CoA + CO2 + 2 H+ <=> 2 Oxidized ferredoxin + Pyruvate + CoA (R01196, EC 1.2.7.11). Catalysed by 2-oxoglutarate/2-oxoacid ferredoxin oxidoreductase subunit alpha: EKG83_44280; 2-oxoglutarate/2-oxoacid ferredoxin oxidoreductase subunit beta: EKG83_44285.
Step 2: Pyruvate => Phosphoenolpyruvate. ATP + Pyruvate + H2O <=> AMP + Phosphoenolpyruvate + Orthophosphate (R00199, EC 2.7.9.2). Catalysed by pyruvate, water dikinase: EKG83_28065.
Step 3: Phosphoenolpyruvate => Oxaloacetate. Reaction R00345. No gene is listed for this step.
Alternative to steps 2-3: Pyruvate => Oxaloacetate. ATP + Pyruvate + HCO3- <=> ADP + Orthophosphate + Oxaloacetate (R00344, EC 6.4.1.1). Catalysed by pyruvate carboxylase: EKG83_40085.
Step 4: Oxaloacetate => (S)-Malate. (S)-Malate + NAD+ <=> Oxaloacetate + NADH + H+ (R00342, EC 1.1.1.37). Catalysed by malate dehydrogenase: EKG83_43315.
Step 5: (S)-Malate <=> Fumarate. (S)-Malate <=> Fumarate + H2O (R01082, EC 4.2.1.2). Catalysed by fumarate hydratase, class I: EKG83_08635; fumarate hydratase, class II: EKG83_03815.
Step 6: Fumarate <=> Succinate. Quinone + Succinate <=> Hydroquinone + Fumarate (R02164, EC 1.3.5.1). Catalysed by succinate dehydrogenase flavoprotein subunit: EKG83_08295, EKG83_40435, EKG83_43075; succinate dehydrogenase iron-sulfur subunit: EKG83_08300, EKG83_40430, EKG83_43080; succinate dehydrogenase cytochrome b subunit: EKG83_40440, sdhC (EKG83_43065); succinate dehydrogenase membrane anchor subunit: EKG83_43070.
Step 7: Succinate => Succinyl-CoA. ATP + Succinate + CoA <=> ADP + Orthophosphate + Succinyl-CoA (R00405, EC 6.2.1.5). Catalysed by succinyl-CoA synthetase alpha subunit: sucD (EKG83_43430); succinyl-CoA synthetase beta subunit: EKG83_43435.
Step 8: Succinyl-CoA => 2-Oxoglutarate. 2 Reduced ferredoxin + Succinyl-CoA + CO2 + 2 H+ <=> 2 Oxidized ferredoxin + 2-Oxoglutarate + CoA (R01197, EC 1.2.7.11, 1.2.7.3). Catalysed by 2-oxoglutarate/2-oxoacid ferredoxin oxidoreductase subunit alpha: EKG83_44280; 2-oxoglutarate/2-oxoacid ferredoxin oxidoreductase subunit beta: EKG83_44285.
Step 9: 2-Oxoglutarate => Isocitrate. Isocitrate + NADP+ <=> 2-Oxoglutarate + CO2 + NADPH + H+ (R00267, EC 1.1.1.42). Catalysed by isocitrate dehydrogenase: EKG83_43220.
Step 10: Isocitrate => cis-Aconitate. Isocitrate <=> cis-Aconitate + H2O (R01900, EC 4.2.1.3). Catalysed by aconitate hydratase: EKG83_34655.
Step 11: cis-Aconitate => Citrate. Citrate <=> cis-Aconitate + H2O (R01325, EC 4.2.1.3). Catalysed by aconitate hydratase: EKG83_34655.
Step 12: Citrate => (3S)-Citryl-CoA. Reaction R01322. No gene is listed for this step.
Step 13: (3S)-Citryl-CoA => Oxaloacetate + Acetyl-CoA. Reaction R00354. No gene is listed for this step.

Further reactions:
Acetyl-CoA => Malonyl-CoA. ATP + Acetyl-CoA + HCO3- <=> ADP + Orthophosphate + Malonyl-CoA (R00742, EC 6.4.1.2). Catalysed by acetyl-CoA carboxylase, biotin carboxylase subunit: EKG83_16335, EKG83_32195; acetyl-CoA carboxylase biotin carboxyl carrier protein: EKG83_16365, EKG83_32200, EKG83_42200.
(S)-Methylmalonyl-CoA => (R)-Methylmalonyl-CoA. (R)-Methylmalonyl-CoA <=> (S)-Methylmalonyl-CoA (R02765, EC 5.1.99.1). Catalysed by methylmalonyl-CoA/ethylmalonyl-CoA epimerase: mce (EKG83_40830).
(R)-Methylmalonyl-CoA <=> Succinyl-CoA (R00833, EC 5.4.99.2). Catalysed by methylmalonyl-CoA mutase: EKG83_42810; methylmalonyl-CoA mutase, N-terminal domain: EKG83_30820; methylmalonyl-CoA mutase, C-terminal domain: EKG83_30825.
Acetoacetyl-CoA => Acetyl-CoA. 2 Acetyl-CoA <=> CoA + Acetoacetyl-CoA (R00238, EC 2.3.1.9). Catalysed by acetyl-CoA C-acetyltransferase: EKG83_03670, EKG83_09470, EKG83_21895, EKG83_38190, EKG83_40825, EKG83_45945.
10-Formyltetrahydrofolate => 5,10-Methenyltetrahydrofolate. 5,10-Methenyltetrahydrofolate + H2O <=> 10-Formyltetrahydrofolate + H+ (R01655, EC 3.5.4.9). Catalysed by methylenetetrahydrofolate dehydrogenase (NADP+) / methenyltetrahydrofolate cyclohydrolase: EKG83_43370.
5,10-Methenyltetrahydrofolate => 5,10-Methylenetetrahydrofolate. 5,10-Methylenetetrahydrofolate + NADP+ <=> 5,10-Methenyltetrahydrofolate + NADPH (R01220, EC 1.5.1.5). Catalysed by methylenetetrahydrofolate dehydrogenase (NADP+) / methenyltetrahydrofolate cyclohydrolase: EKG83_43370.
5,10-Methylenetetrahydrofolate => 5-Methyltetrahydrofolate. 5-Methyltetrahydrofolate + NAD+ <=> 5,10-Methylenetetrahydrofolate + NADH + H+ (R07168, EC 1.5.1.54). Catalysed by methylenetetrahydrofolate reductase (NADH): EKG83_08155.
Acetyl phosphate <=> Acetate. ATP + Acetate <=> ADP + Acetyl phosphate (R00315, EC 2.7.2.1). Catalysed by acetate kinase: EKG83_24975, EKG83_28295.
Acetate => Acetyl-CoA. ATP + Acetate + CoA <=> AMP + Diphosphate + Acetyl-CoA (R00235, EC 6.2.1.1). Catalysed by acetyl-CoA synthetase: acs (EKG83_01440), EKG83_28925.

The pathway described above: Carbon fixation pathways in prokaryotes - Saccharothrix syringae
KEGG pathway ssyi00720
Class: Metabolism > Energy metabolism

Carbon fixation is an important pathway for autotrophs living in various environments. Plants and cyanobacteria fix CO2 as organic compounds using solar energy mainly by the reductive pentose phosphate cycle (also called Calvin cycle, Calvin-Benson cycle, or Calvin-Benson-Bassham cycle). There are, at least, five additional carbon fixation pathways known to exist in autotrophic bacteria and archaea, which differ in reducing compounds, energy source, and oxygen sensitivity of enzymes. (i) The reductive citric acid cycle (Arnon-Buchanan cycle) is found in microaerophiles and anaerobes, such as green sulfur bacteria. In one complete turn of this cycle, four molecules of CO2 are fixed by the enzymes that are sensitive to oxygen, resulting in the production of one molecule of oxaloacetate, which is itself an intermediate of the cycle. (ii) The reductive acetyl-CoA pathway (Wood-Ljungdahl pathway) is found in strictly anaerobic bacteria and archaea (Proteobacteria, Planctomycetes, Spirochaetes, and Euryarchaeota), some of which are methane-forming. A bifunctional enzyme, carbon monoxide dehydrogenase/acetyl-CoA synthase, catalyzes the reactions from CO2 to CO and from CO2 to a methyl group, and then to generate acetyl-CoA. (iii) The 3-hydroxypropionate bicycle is found in some green non-sulphur bacteria of the family Chloroflexaceae. In one complete turn of this bicycle, three molecules of bicarbonate are converted into one molecule of pyruvate. In addition, this bicycle provides the secondary benefit of useful intermediates for biosynthesis: acetyl-CoA, glyoxylate, and succinyl-CoA. (iv) The hydroxypropionate-hydroxybutyrate cycle is found in aerobic Crenarchaeota, Acidianus, Metallosphaera, and Sulfolobales. Some of the intermediates and the carboxylation reactions are the same as in the 3-hydroxypropionate bicycle. One complete turn of this cycle generates two molecules of acetyl-CoA, one of which is reutilized in the the cycle and the other is removed for cell material biosynthesis. (v) The dicarboxylate-hydroxybutyrate cycle was named after its intermediates: succinate (a kind of dicarboxylate) and hydroxybutyrate. This cycle has been found only in Ignicoccus hospitals, a strictly anaerobic hyperthermophilic archaea. Recent genome study suggests that this cycle may exist in Desulfurococcales (to which Ignicoccus belongs) and Thermoproteales (a taxon close to the origin of archaea). The first half of the cycle, from acetyl-CoA to succinate-CoA, corresponds to the reductive citric acid cycle and the latter half of the cycle, from succinate-CoA to two molecules of acetyl-CoA, corresponds to the hydroxypropionate-hydroxybutyrate cycle.
